Alanine, aspartate and glutamate metabolism - Lysinibacillus irui
KEGG pathway liu00250
Organism: Lysinibacillus irui (Prokaryotes > Bacteria > Bacilli > Lysinibacillus)
Genes are placed on KEGG's reference pathway by orthology. The organism may not use every step.
Class: Metabolism > Amino acid metabolism

## Reactions
  L-Glutamate <=> Ammonia + 2-Oxoglutarate. L-Glutamate + NAD+ + H2O <=> 2-Oxoglutarate + Ammonia + NADH + H+ (R00243, EC 1.4.1.2). Catalysed by glutamate dehydrogenase: OU989_17360.
  L-Glutamate <=> Ammonia + 2-Oxoglutarate. L-Glutamate + NADP+ + H2O <=> 2-Oxoglutarate + Ammonia + NADPH + H+ (R00248, EC 1.4.1.4). Catalysed by glutamate dehydrogenase (NADP+): gdhA (OU989_07635).
  L-Glutamate => L-Glutamine. ATP + L-Glutamate + Ammonia <=> ADP + Orthophosphate + L-Glutamine (R00253, EC 6.3.1.2). Catalysed by glutamine synthetase: glnA (OU989_05355), glnA (OU989_05955).
  L-Glutamine => Ammonia + L-Glutamate. L-Glutamine + H2O <=> L-Glutamate + Ammonia (R00256, EC 3.5.1.2, 6.3.5.5). Catalysed by glutaminase: OU989_14055; carbamoyl-phosphate synthase large subunit: OU989_03020, carB (OU989_04320); carbamoyl-phosphate synthase small subunit: carA (OU989_04315); phosphoribosylformylglycinamidine synthase subunit PurQ / glutaminase: purQ (OU989_19540).
  L-Glutamine => Carbamoyl phosphate. 2 ATP + L-Glutamine + HCO3- + H2O <=> 2 ADP + Orthophosphate + L-Glutamate + Carbamoyl phosphate (R00575, EC 6.3.5.5). Catalysed by carbamoyl-phosphate synthase large subunit: OU989_03020, carB; carbamoyl-phosphate synthase small subunit: carA.
  2-Oxoglutaramate => 2-Oxoglutarate. 2-Oxoglutaramate + H2O <=> 2-Oxoglutarate + Ammonia (R00269, EC 3.5.1.3). Catalysed by omega-amidase: OU989_02150.
  L-Glutamine => D-Glucosamine 6-phosphate. L-Glutamine + D-Fructose 6-phosphate <=> L-Glutamate + D-Glucosamine 6-phosphate (R00768, EC 2.6.1.16). Catalysed by glutamine---fructose-6-phosphate transaminase (isomerizing): glmS (OU989_21345).
  L-Glutamine => 5-Phosphoribosylamine. 5-Phosphoribosylamine + Diphosphate + L-Glutamate <=> L-Glutamine + 5-Phospho-alpha-D-ribose 1-diphosphate + H2O (R01072, EC 2.4.2.14). Catalysed by amidophosphoribosyltransferase: purF (OU989_19530).
  (S)-1-Pyrroline-5-carboxylate <=> L-Glutamate. (S)-1-Pyrroline-5-carboxylate + NAD+ + 2 H2O <=> L-Glutamate + NADH + H+ (R00707, EC 1.2.1.88). Catalysed by 1-pyrroline-5-carboxylate dehydrogenase: pruA (OU989_02815), pruA (OU989_17370).
  (S)-1-Pyrroline-5-carboxylate <=> L-Glutamate. (S)-1-Pyrroline-5-carboxylate + NADP+ + 2 H2O <=> L-Glutamate + NADPH + H+ (R00708, EC 1.2.1.88). Catalysed by 1-pyrroline-5-carboxylate dehydrogenase: pruA.
  Pyruvate => L-Alanine. L-Alanine + NAD+ + H2O <=> Pyruvate + Ammonia + NADH + H+ (R00396, EC 1.4.1.1). Catalysed by alanine dehydrogenase: ald (OU989_16470), ald (OU989_17985).
  2-Oxosuccinamate => Oxaloacetate. 2-Oxosuccinamate + H2O <=> Oxaloacetate + Ammonia (R00348, EC 3.5.1.3). Catalysed by omega-amidase: OU989_02150.
  L-Aspartate <=> Oxaloacetate. L-Aspartate + 2-Oxoglutarate <=> Oxaloacetate + L-Glutamate (R00355, EC 2.6.1.1). Catalysed by aspartate aminotransferase: OU989_07305.
  L-Aspartate => Oxaloacetate. L-Aspartate + H2O + Oxygen <=> Oxaloacetate + Ammonia + Hydrogen peroxide (R00357, EC 1.4.3.16). Catalysed by L-aspartate oxidase: nadB (OU989_17185).
  L-Asparagine => L-Aspartate. L-Asparagine + H2O <=> L-Aspartate + Ammonia (R00485, EC 3.5.1.1). Catalysed by L-asparaginase: OU989_06630.
  L-Aspartate => Fumarate. L-Aspartate <=> Fumarate + Ammonia (R00490, EC 4.3.1.1). Catalysed by aspartate ammonia-lyase: aspA (OU989_10250).
  L-Aspartate <=> D-Aspartate (R00491, EC 5.1.1.13). Catalysed by aspartate racemase: OU989_19260.
  L-Aspartate <=> L-Asparagine. ATP + L-Aspartate + L-Glutamine + H2O <=> AMP + Diphosphate + L-Asparagine + L-Glutamate (R00578, EC 6.3.5.4). Catalysed by asparagine synthase (glutamine-hydrolysing): asnB (OU989_00095), asnB (OU989_16760).
  L-Aspartate => N6-(1,2-Dicarboxyethyl)-AMP. GTP + IMP + L-Aspartate <=> GDP + Orthophosphate + N6-(1,2-Dicarboxyethyl)-AMP (R01135, EC 6.3.4.4). Catalysed by adenylosuccinate synthase: OU989_22330.
  N6-(1,2-Dicarboxyethyl)-AMP => Fumarate. N6-(1,2-Dicarboxyethyl)-AMP <=> Fumarate + AMP (R01083, EC 4.3.2.2). Catalysed by adenylosuccinate lyase: purB (OU989_19555).
  L-Aspartate => N-Carbamoyl-L-aspartate. Carbamoyl phosphate + L-Aspartate <=> Orthophosphate + N-Carbamoyl-L-aspartate (R01397, EC 2.1.3.2). Catalysed by aspartate carbamoyltransferase catalytic subunit: OU989_04305.
  L-Aspartate => N-(L-Arginino)succinate. ATP + L-Citrulline + L-Aspartate <=> AMP + Diphosphate + N-(L-Arginino)succinate (R01954, EC 6.3.4.5). Catalysed by argininosuccinate synthase: OU989_13380.
  N-(L-Arginino)succinate => Fumarate. N-(L-Arginino)succinate <=> Fumarate + L-Arginine (R01086, EC 4.3.2.1). Catalysed by argininosuccinate lyase: argH (OU989_00705), argH (OU989_13375).

## Compounds on the reference map, across all species
Ammonia; Pyruvate; L-Glutamate; 2-Oxoglutarate; Oxaloacetate; L-Alanine; Succinate; L-Aspartate; L-Glutamine; Fumarate; L-Asparagine; Citrate; Carbamoyl phosphate; Succinate semialdehyde; 4-Aminobutanoate; D-Glucosamine 6-phosphate; D-Aspartate; N-Carbamoyl-L-aspartate; 2-Oxoglutaramate; N-Acetyl-L-aspartate; 2-Oxosuccinamate; 5-Phosphoribosylamine; N-(L-Arginino)succinate; N6-(1,2-Dicarboxyethyl)-AMP; (S)-1-Pyrroline-5-carboxylate; N-Acetylaspartylglutamate; beta-Citryl-L-glutamate; N-Acetylaspartylglutamylglutamate

## Related pathways
  Glycolysis / Gluconeogenesis; Citrate cycle (TCA cycle); Arginine biosynthesis; Purine metabolism; Pyrimidine metabolism; Glycine, serine and threonine metabolism; Monobactam biosynthesis; Lysine biosynthesis; Arginine and proline metabolism; Histidine metabolism; beta-Alanine metabolism; Cyanoamino acid metabolism; D-Amino acid metabolism; Glutathione metabolism; Amino sugar and nucleotide sugar metabolism; Pyruvate metabolism; Glyoxylate and dicarboxylate metabolism; Butanoate metabolism; C5-Branched dibasic acid metabolism; Nicotinate and nicotinamide metabolism; Pantothenate and CoA biosynthesis; Porphyrin metabolism; Nitrogen metabolism
